Organism: Rattus norvegicus

Inferred computationally, by protein orthology, from the curated human pathway; names of forms and residue numbers follow that pathway's proteins.

Steps, following the curated links (steps without a link are placed after those that make their inputs):

1. SGT1 binds HSP90
Reaction: SUGT1 + Hsp90ab1(2-724) => SUGT1:HSP90
Location: cytosol
Where:
  SUGT1:HSP90 = complex of SUGT1, Hsp90ab1(2-724)
Evidence (PubMed): 14761955
Followed by: step 2

2. SGT1:HSP90 binds inactive NLRP3
Reaction: SUGT1:HSP90 + NLRP3 => NLRP3:SUGT1:HSP90
Location: cytosol
Where:
  NLRP3:SUGT1:HSP90 = complex of SUGT1:HSP90, NLRP3
Evidence (PubMed): 29712950, 17435760
Followed by: step 5

3. P2X7 mediates loss of intracellular K+
Reaction: K+ [cytosol] => K+ [extracellular region]
Catalyst: ATP:p2x7 oligomer [plasma membrane], extracellularly ATP-gated monoatomic cation channel activity
Where:
  ATP:p2x7 oligomer = complex of 3 ATP:P2x7
  ATP:P2x7 = complex of P2rx7, ATP
Evidence (PubMed): 11157473, 18404507, 9023774
Followed by: step 5

4. P2X7 mediates membrane pores that include pannexin-1
Reaction: ATP:p2x7 oligomer + PANX1 heptamer => ATP:P2X7 oligomer:PANX1 heptamer
Location: plasma membrane
Where:
  PANX1 heptamer = complex of 7 PANX1
  ATP:P2X7 oligomer:PANX1 heptamer = complex of ATP:p2x7 oligomer, PANX1 heptamer
Evidence (PubMed): 17036048, 15896293, 18404507, 15715654, 17240370, 450099, 2182768, 3597398, 14597722, 11707406, 15075209, 18596211
Followed by: step 5

5. NLRP3 activation by small molecules
Reaction: NLRP3 elicitor small molecules + NLRP3:SUGT1:HSP90 => NLRP3 elicitor small molecules:NLRP3 + SUGT1:HSP90
Location: cytosol
Where:
  NLRP3 elicitor small molecules = any of HUA, SiO2, Asb
  HUA = hyaluronate
  SiO2 = silicon dioxide
  Asb = asbestos
  NLRP3 elicitor small molecules:NLRP3 = complex of NLRP3 elicitor small molecules, NLRP3
Evidence (PubMed): 17132626, 19501527, 17036048, 17121814, 18280002, 11607846, 18604214, 18604209, 12766759, 19826485, 20303873, 15075209

6. PSTPIP1 binds Pyrin
Reaction: PSTPIP1 trimer + Pyrin trimer => PSTPIP1 trimer:Pyrin trimer
Location: cytosol
Where:
  PSTPIP1 trimer = complex of 3 Pstpip1
  Pyrin trimer = complex of 3 MEFV
  PSTPIP1 trimer:Pyrin trimer = complex of PSTPIP1 trimer, Pyrin trimer
Evidence (PubMed): 21083527, 17964261, 9857189, 14595024
Followed by: step 7

7. Pyrin binds ASC
Reaction: Pyrin trimer + 3 PYCARD => Pyrin trimer:ASC
Location: cytosol
Where:
  Pyrin trimer:ASC = complex of Pyrin trimer, 3 PYCARD
Evidence (PubMed): 11498534, 12667444, 17964261, 12615073

8. ROS oxidize thioredoxin
Reaction: ROS + TXN (Txn1) => 2xHC-TXN (Txn1)
Location: cytosol
Where:
  ROS = reactive oxygen species
  2xHC-TXN (Txn1): with L-cystine (cross-link) at 32
Evidence (PubMed): 17132626, 18403674, 20023662

9. TXNIP binds reduced thioredoxin
Reaction: TXNIP + TXN (Txn1) => Thioredoxin:TXNIP
Location: cytosol
Where:
  Thioredoxin:TXNIP = complex of TXNIP, TXN (Txn1)
Evidence (PubMed): 17603038, 10419473

Members (10): Hsp90ab1, Mefv, Nlrp3, P2rx7, Panx1, Pstpip1, Pycard, Sugt1, Txn1, Txnip

Name of the pathway: The NLRP3 inflammasome
Reactome R-RNO-844456

Part of: Inflammasomes

Evidence (PubMed): 16498449, 19501527, 17036048, 11607846, 18604214, 12766759, 20303873, 15075209